# Nutrient uptake > nitrogen assimilation > aspartate aminotransferase

Organism: Punica granatum
Source: MapMan bin assignment (PLAZA 5.0)

Genes assigned to this bin (6):
- PGR004G2592
- PGR031G1721
- PGR031G2078
- PGR044G0269
- PGR044G0835
- PGR142G2042

Identifier: 25.1.6
Parent bin: Nutrient uptake > nitrogen assimilation
